# Cytoskeleton organisation > microfilament network

Organism: Miscanthus sinensis
Source: MapMan bin assignment (PLAZA 5.0)

Cytoskeleton organisation > microfilament network > actin filament protein (17):
- Misin01G015600
- Misin01G103000
- Misin01G180500
- Misin02G007100
- Misin02G175900
- Misin05G325400
- Misin06G324400
- Misin09G031800
- Misin11G270800
- Misin14G052500
- Misin15G070800
- Misin16G156900
- Misin17G008500
- Misin17G008700
- Misin17G156400
- MisinT078100
- MisinT304600

Cytoskeleton organisation > microfilament network > actin polymerisation (124):
- Misin01G006900
- Misin01G026300
- Misin01G026400
- Misin01G031000
- Misin01G076300
- Misin01G186600
- Misin01G272200
- Misin01G304100
- Misin01G339900
- Misin01G347000
- Misin01G387500
- Misin01G397700
- Misin01G418000
- Misin01G446800
- Misin01G484800
- Misin02G008700
- Misin02G012800
- Misin02G012900
- Misin02G047200
- Misin02G169600
- Misin02G264600
- Misin02G293400
- Misin02G332100
- Misin02G354700
- Misin02G376000
- Misin02G417200
- Misin02G423100
- Misin02G479700
- Misin03G049900
- Misin03G227100
- Misin03G266500
- Misin03G285900
- Misin03G288200
- Misin03G295900
- Misin03G305100
- Misin03G349400
- Misin03G368800
- Misin04G059900
- Misin04G248500
- Misin04G286400
- Misin04G309700
- Misin04G313000
- Misin04G343400
- Misin04G390800
- Misin04G404200
- Misin04G406300
- Misin05G001300
- Misin05G007600
- Misin05G026500
- Misin05G159400
- Misin05G159500
- Misin05G168000
- Misin05G205500
- Misin05G276300
- Misin05G357200
- Misin06G015800
- Misin06G152400
- Misin06G160400
- Misin06G195300
- Misin06G258700
- Misin06G269700
- Misin06G358500
- Misin06G413800
- Misin06G414200
- Misin07G048500
- Misin07G103900
- Misin07G184900
- Misin07G294800
- Misin07G305900
- Misin07G387700
- Misin07G392400
- Misin07G432200
- Misin07G468700
- Misin07G487300
- Misin07G524500
- Misin07G542200
- Misin07G556900
- Misin08G044000
- Misin08G103700
- Misin08G188300
- Misin08G232300
- Misin08G263500
- Misin08G278300
- Misin08G308300
- Misin08G329400
- Misin10G131700
- Misin11G000700
- Misin11G097900
- Misin11G139800
- Misin11G172700
- Misin12G001300
- Misin12G108600
- Misin12G146300
- Misin12G180200
- Misin12G180700
- Misin12G224800
- Misin13G013600
- Misin13G080700
- Misin13G111000
- Misin13G123200
- Misin14G012200
- Misin14G115900
- Misin15G005400
- Misin15G150900
- Misin16G004300
- Misin16G021000
- Misin16G052400
- Misin16G206600
- Misin16G259600
- Misin16G260000
- Misin17G002700
- Misin17G007700
- Misin17G023400
- Misin17G059600
- Misin17G207600
- Misin17G207700
- Misin18G044100
- Misin18G214700
- Misin19G040400
- Misin19G214700
- MisinT231600
- MisinT367800
- MisinT497100
- MisinT589900

Cytoskeleton organisation > microfilament network > actin organisation (10):
Misin01G099600, Misin01G344300, Misin02G086800, Misin02G336100, Misin04G374600, Misin05G304600, Misin06G295000, Misin07G295200, Misin13G122700, MisinT199800

Cytoskeleton organisation > microfilament network > myosin microfilament-based motor protein activities (46):
- Misin01G047300
- Misin01G195600
- Misin01G226400
- Misin01G232700
- Misin01G409700
- Misin01G470800
- Misin02G031700
- Misin02G097700
- Misin02G218400
- Misin02G228200
- Misin02G398500
- Misin02G465000
- Misin03G101500
- Misin03G124600
- Misin03G254400
- Misin03G325900
- Misin04G137400
- Misin04G275300
- Misin04G324500
- Misin05G078100
- Misin05G179000
- Misin05G257600
- Misin05G289700
- Misin06G087500
- Misin06G172800
- Misin06G241600
- Misin07G128300
- Misin07G510700
- Misin07G541700
- Misin08G289600
- Misin08G328900
- Misin09G174600
- Misin11G027100
- Misin12G035900
- Misin14G047300
- Misin14G138600
- Misin15G020500
- Misin16G099600
- Misin16G176700
- Misin16G214700
- Misin17G168300
- Misin18G102700
- Misin19G101100
- MisinT315800
- MisinT348900
- MisinT464500

Cytoskeleton organisation > microfilament network > actin-membrane compartment interaction (22):
Misin16G168500, Misin17G178100, Misin16G071900, MisinT006600, Misin02G136600, Misin14G156300, Misin06G041000, MisinT506000, Misin16G023000, Misin04G386800, Misin15G170800, Misin03G058500, Misin05G053700, Misin01G138300, Misin17G077800, Misin17G040500, Misin06G314700, Misin06G041200, Misin05G345700, Misin05G053900, Misin02G218300, Misin01G223700

Identifier: 20.2
Parent bin: Cytoskeleton organisation
Child terms with annotated genes: Cytoskeleton organisation > microfilament network > actin filament protein (17); Cytoskeleton organisation > microfilament network > actin polymerisation (124); Cytoskeleton organisation > microfilament network > actin organisation (10); Cytoskeleton organisation > microfilament network > myosin microfilament-based motor protein activities (46); Cytoskeleton organisation > microfilament network > actin-membrane compartment interaction (22)
